Organism: Halarchaeum grantii. Proteins placed by automatic annotation (unreviewed entries).

Sub-pathway: 5-aminolevulinate from L-glutamyl-tRNA(Glu)
Step 1 of 2: glutamyl-tRNA reductase (EC 1.2.1.70). Genes: hemA (GCM10009037_06430, A0A830F6S8)
  (S)-4-amino-5-oxopentanoate + tRNA(Glu) + NADP(+) = L-glutamyl-tRNA(Glu) + NADPH + H(+) [RHEA:12344]
Step 2 of 2: glutamate-1-semialdehyde 2,1-aminomutase (EC 5.4.3.8). Genes: hemL (GCM10009037_18460, A0A830F3D5)
  (S)-4-amino-5-oxopentanoate = 5-aminolevulinate [RHEA:14265]

Sub-pathway: coproporphyrinogen-III from 5-aminolevulinate
Step 1 of 4: porphobilinogen synthase (EC 4.2.1.24). Genes: GCM10009037_18430 (A0A830FAB9)
  2 5-aminolevulinate = porphobilinogen + 2 H2O + H(+) [RHEA:24064]

Pathway: protoporphyrin-IX biosynthesis (porphyrin-containing compound metabolism) in Halarchaeum grantii.
